Organism: Sediminibacterium ginsengisoli. Proteins placed by automatic annotation (unreviewed entries).

Sub-pathway: dUMP from dCTP (dUTP route)
Step 2 of 2: dUTP diphosphatase (EC 3.6.1.23). Genes: dut (SAMN04488132_10466, A0A1T4N3W8)
  dUTP + H2O = dUMP + diphosphate + H(+) [RHEA:10248]

Pathway: dUMP biosynthesis (pyrimidine metabolism) in Sediminibacterium ginsengisoli.
